# Degradation of flavonoids - Tenacibaculum jejuense
KEGG pathway tje00946
Organism: Tenacibaculum jejuense (Prokaryotes > Bacteria > Bacteroidota > Tenacibaculum)
Projected from a reference pathway through KEGG orthologs, so not all of it need apply to this organism.
Class: Metabolism > Biosynthesis of other secondary metabolites

[Reactions]
* Daidzin => Daidzein. Daidzin + H2O <=> Daidzein + beta-D-Glucose (R13051, EC 3.2.1.21). Catalysed by beta-glucosidase: TJEJU_2841, TJEJU_2847.
* Genistin => Genistein. Genistin + H2O <=> Genistein + beta-D-Glucose (R13052, EC 3.2.1.21). Catalysed by beta-glucosidase: TJEJU_2841, TJEJU_2847.
* Isoquercitrin => Quercetin. Isoquercitrin + H2O <=> Quercetin + beta-D-Glucose (R13065, EC 3.2.1.21). Catalysed by beta-glucosidase: TJEJU_2841, TJEJU_2847.
* Naringenin 7-O-beta-D-glucoside => Naringenin. Naringenin 7-O-beta-D-glucoside + H2O <=> Naringenin + beta-D-Glucose (R13081, EC 3.2.1.21). Catalysed by beta-glucosidase: TJEJU_2841, TJEJU_2847.
